Araha.11372s0005 targets
Arabidopsis halleri, PlantRegMap

Method: promoter scan with the factor's binding motif, no further support

Genes with the motif in their promoter (169):
Araha.40010s0001, Araha.7206s0002, Araha.68360s0001, Araha.20405s0005, Araha.15162s0006, Araha.16112s0008, Araha.5942s0001, Araha.26667s0006, Araha.44817s0001, Araha.15521s0020, Araha.29831s0005, Araha.8092s0020, Araha.9852s0009, Araha.33632s0001, Araha.3284s0011, Araha.53464s0001, Araha.5785s0003, Araha.2690s0001, Araha.25503s0003, Araha.18319s0011, Araha.24306s0001, Araha.43573s0001, Araha.36143s0002, Araha.25676s0017, Araha.0173s0012,
Araha.2788s0003, Araha.11756s0338, Araha.22650s0004, Araha.11355s0005, Araha.55902s0001, Araha.2786s0001, Araha.6538s0005, Araha.5204s0006, Araha.19559s0003, Araha.21615s0003, Araha.37102s0001, Araha.11756s0112, Araha.40126s0001, Araha.11380s0001, Araha.2384s0001, Araha.10710s0001, Araha.2690s0002, Araha.28943s0003, Araha.20765s0005, Araha.41014s0003, Araha.6542s0014, Araha.10817s0011, Araha.13516s0014, Araha.6074s0008, Araha.0858s0006,
Araha.11433s0003, Araha.26667s0007, Araha.2292s0008, Araha.2817s0006, Araha.32703s0008, Araha.18278s0005, Araha.52663s0002, Araha.0745s0001, Araha.14596s0003, Araha.3538s0004, Araha.35607s0001, Araha.6174s0024, Araha.28579s0002, Araha.12096s0004, Araha.15540s0004, Araha.25676s0010, Araha.3134s0008, Araha.0138s0010, Araha.35975s0003, Araha.19199s0001, Araha.58409s0001, Araha.2214s0003, Araha.5292s0001, Araha.5101s0010, Araha.13600s0001,
Araha.4968s0006, Araha.7904s0004, Araha.15021s0002, Araha.1826s0002, Araha.15388s0006, Araha.6970s0013, Araha.24247s0002, Araha.13525s0003, Araha.0773s0002, Araha.47708s0004, Araha.5131s0008, Araha.14772s0001, Araha.1416s0008, Araha.2152s0045, Araha.1197s0004, Araha.0971s0017, Araha.18756s0008, Araha.5052s0023, Araha.18152s0002, Araha.2866s0015, Araha.15891s0001, Araha.21693s0005, Araha.1623s0002, Araha.25299s0010, Araha.2867s0005,
Araha.2866s0014, Araha.13979s0003, Araha.4280s0011, Araha.10017s0011, Araha.33216s0003, Araha.17073s0001, Araha.36912s0001, Araha.9358s0001, Araha.17434s0001, Araha.4657s0003, Araha.15732s0003, Araha.8689s0014, Araha.15447s0001, Araha.22349s0002, Araha.0879s0003, Araha.5397s0006, Araha.0650s0015, Araha.24857s0002, Araha.12204s0004, Araha.5185s0003, Araha.7904s0003, Araha.13055s0005, Araha.4881s0006, Araha.15123s0001, Araha.44253s0001,
Araha.0850s0008, Araha.10079s0008, Araha.6847s0003, Araha.68423s0001, Araha.42148s0003, Araha.12369s0002, Araha.9027s0004, Araha.0436s0002, Araha.13055s0002, Araha.17613s0003, Araha.23368s0012, Araha.18828s0002, Araha.17879s0004, Araha.3969s0002, Araha.14511s0001, Araha.41220s0004, Araha.9474s0010, Araha.60421s0001, Araha.10862s0009, Araha.14785s0001, Araha.3948s0002, Araha.49774s0001, Araha.2099s0002, Araha.34335s0002, Araha.5541s0006,
Araha.56668s0005, Araha.35694s0003, Araha.3093s0009, Araha.20330s0002, Araha.69472s0001, Araha.40196s0002, Araha.23533s0002, Araha.21283s0002, Araha.10230s0010, Araha.14430s0001, Araha.15521s0016, Araha.0550s0013, Araha.25299s0019, Araha.10835s0006, Araha.24130s0004, Araha.11010s0008, Araha.1906s0019, Araha.15521s0021, Araha.29341s0001
